Glycolate biosynthesis in Thalassovita gelatinovora

Class: Organic acid metabolism. Proteins placed by automatic annotation (unreviewed entries).

Sub-pathway: glycolate from 2-phosphoglycolate
Step 1 of 1: phosphoglycolate phosphatase (EC 3.1.3.18). Genes: gph_1 (TG4357_01244, A0A0P1F8J1)
  2-phosphoglycolate + H2O = glycolate + phosphate [RHEA:14369]
